NAD(+) biosynthesis in Vagococcus elongatus

Class: Cofactor biosynthesis. Proteins placed by automatic annotation (unreviewed entries).

Sub-pathway: nicotinate D-ribonucleotide from nicotinate
Step 1 of 1: nicotinate phosphoribosyltransferase (EC 6.3.4.21). Genes: CBF29_01980 (A0A430B4K6)
  5-phospho-alpha-D-ribose 1-diphosphate + nicotinate + ATP + H2O = nicotinate beta-D-ribonucleotide + ADP + phosphate + diphosphate [RHEA:36163]

Sub-pathway: deamido-NAD(+) from nicotinate D-ribonucleotide
Step 1 of 1: nicotinate-nucleotide adenylyltransferase (EC 2.7.7.18). Genes: nadD (CBF29_09205, A0A430ARS0)
  nicotinate beta-D-ribonucleotide + ATP + H(+) = deamido-NAD(+) + diphosphate [RHEA:22860]

Sub-pathway: NAD(+) from deamido-NAD(+) (ammonia route)
Step 1 of 1: NAD(+) synthase (EC 6.3.1.5). Genes: nadE (CBF29_01975, A0A430B486)
  deamido-NAD(+) + NH4(+) + ATP = AMP + diphosphate + NAD(+) + H(+) [RHEA:21188]
